Lipoprotein biosynthesis (signal peptide cleavage) in Caulobacter vibrioides OR37

Class: Protein modification. Proteins placed by automatic annotation (unreviewed entries).

Other members. Genes: lspA (OR37_00868, R0EMF9)
